Organism: Arabidopsis thaliana
Source: MapMan bin assignment (MapMan store resource 532)

Beta-1,3-galactosyltransferase (11):
AT1G05170 AT1G11730 AT1G32930 AT1G33430 AT1G53290 AT1G77810 AT2G26100 AT2G32430 AT3G14960 AT4G26940 DD46

Beta-1,6-galactosyltransferase (1):
AT1G08280

Beta-1,6-glucuronosyltransferase (3):
AT5G39990, AT5G15050, AT2G37585

Beta-1,3-arabinofuranosyltransferase (1):
AT1G70630

MapMan bin: Cell wall organisation > hemicellulose > arabinogalactan > biosynthesis
Identifier: 21.2.5.1
Parent bin: Cell wall organisation > hemicellulose > arabinogalactan
Child terms with annotated genes: Cell wall organisation > hemicellulose > arabinogalactan > biosynthesis > beta-1,3-galactosyltransferase (11); Cell wall organisation > hemicellulose > arabinogalactan > biosynthesis > beta-1,6-galactosyltransferase (1); Cell wall organisation > hemicellulose > arabinogalactan > biosynthesis > beta-1,6-glucuronosyltransferase (3); Cell wall organisation > hemicellulose > arabinogalactan > biosynthesis > beta-1,3-arabinofuranosyltransferase (RAY) (1)
